MLOC_56753 targets
Hordeum vulgare, PlantRegMap

Method: promoter scan with the factor's binding motif, no further support

Genes with the motif in their promoter (333):
MLOC_38198 MLOC_11028 MLOC_18975 MLOC_43244 MLOC_80337 MLOC_16268 MLOC_15300 MLOC_75347 MLOC_11752 MLOC_79525 MLOC_19745 MLOC_68264 MLOC_13664 MLOC_70190 MLOC_36707 MLOC_73512 MLOC_54119 MLOC_66336 MLOC_7234 MLOC_62399 MLOC_15224 MLOC_72586 MLOC_29587 MLOC_64451 MLOC_32803
MLOC_63045 MLOC_64277 MLOC_67657 MLOC_67366 MLOC_21188 MLOC_19201 MLOC_71276 MLOC_81451 MLOC_15351 MLOC_39913 MLOC_34745 MLOC_70274 MLOC_2308 MLOC_53130 MLOC_10876 MLOC_10358 MLOC_59629 MLOC_9965 MLOC_52278 MLOC_1120 MLOC_2875 MLOC_13704 MLOC_36787 MLOC_73996 MLOC_51985
MLOC_19469 MLOC_70828 MLOC_34722 MLOC_44169 MLOC_64576 MLOC_10587 MLOC_70772 MLOC_40535 MLOC_70842 MLOC_8197 MLOC_17699 MLOC_18031 MLOC_16279 MLOC_52511 MLOC_71353 MLOC_44029 MLOC_9789 MLOC_56768 MLOC_70517 MLOC_71884 MLOC_7405 MLOC_71086 MLOC_55660 MLOC_34639 MLOC_55037
MLOC_70735 MLOC_68701 MLOC_62219 MLOC_80154 MLOC_61720 MLOC_17767 MLOC_15708 MLOC_79471 MLOC_60212 MLOC_44961 MLOC_54467 MLOC_40806 MLOC_18323 MLOC_67741 MLOC_11986 MLOC_45417 MLOC_21009 MLOC_65123 MLOC_26177 MLOC_69583 MLOC_74815 MLOC_38387 MLOC_72380 MLOC_73290 MLOC_19548
MLOC_73245 MLOC_52044 MLOC_2967 MLOC_76783 MLOC_54323 MLOC_5280 MLOC_10169 MLOC_4835 MLOC_31721 MLOC_80496 MLOC_3449 MLOC_65477 MLOC_15266 MLOC_57961 MLOC_62048 MLOC_46003 MLOC_36497 MLOC_36335 MLOC_7601 MLOC_54597 MLOC_52950 MLOC_70638 MLOC_13204 MLOC_70421 MLOC_5161
MLOC_16296 MLOC_60312 MLOC_50632 MLOC_39859 MLOC_64780 MLOC_26193 MLOC_57932 MLOC_63060 MLOC_53721 MLOC_62258 MLOC_58369 MLOC_52492 MLOC_53555 MLOC_11977 MLOC_34610 MLOC_22072 EPlHVUG00000001058 MLOC_21385 MLOC_13597 MLOC_36591 MLOC_52276 MLOC_64226 MLOC_75525 MLOC_76546 MLOC_73103
MLOC_42717 MLOC_34067 MLOC_15621 MLOC_69079 MLOC_68427 MLOC_44 MLOC_53086 MLOC_13380 MLOC_12451 MLOC_11885 MLOC_6472 MLOC_61987 MLOC_50952 MLOC_40038 MLOC_64837 MLOC_67826 MLOC_38791 MLOC_24780 MLOC_19163 MLOC_9068 MLOC_54754 MLOC_63510 MLOC_55265 MLOC_59520 MLOC_38289
MLOC_4684 MLOC_18718 MLOC_71569 MLOC_15485 MLOC_67152 MLOC_23297 MLOC_17043 MLOC_13441 MLOC_53489 MLOC_52901 MLOC_78414 MLOC_64700 MLOC_61021 MLOC_2097 MLOC_58690 MLOC_11968 MLOC_23553 MLOC_69263 MLOC_26706 MLOC_65132 MLOC_22278 MLOC_31098 MLOC_67077 MLOC_56837 MLOC_15761
MLOC_11650 MLOC_32877 MLOC_16096 MLOC_54721 MLOC_21010 MLOC_19397 MLOC_10721 MLOC_63 MLOC_44772 MLOC_22631 MLOC_67305 MLOC_53996 MLOC_63768 MLOC_67639 MLOC_58706 MLOC_30192 MLOC_14316 MLOC_37242 MLOC_61948 MLOC_16227 MLOC_5521 MLOC_75647 MLOC_77958 MLOC_60672 MLOC_9988
MLOC_9930 MLOC_13496 MLOC_60341 EPlHVUG00000001501 MLOC_72589 MLOC_70893 MLOC_17233 MLOC_44250 MLOC_62363 MLOC_60521 MLOC_81057 MLOC_6266 MLOC_67467 MLOC_64083 MLOC_13638 MLOC_6691 MLOC_18079 MLOC_53068 MLOC_63186 MLOC_13753 MLOC_160 MLOC_12223 MLOC_64573 MLOC_56845 MLOC_51308
MLOC_39029 MLOC_70092 MLOC_44420 MLOC_71127 MLOC_65091 MLOC_61316 MLOC_73185 MLOC_50996 MLOC_51105 MLOC_77827 MLOC_65200 MLOC_4816 MLOC_34594 MLOC_80395 MLOC_65696 MLOC_10816 MLOC_4832 MLOC_56654 MLOC_73209 MLOC_12824 MLOC_58237 MLOC_67389 MLOC_23656 MLOC_72251 MLOC_34924
MLOC_56518 MLOC_53998 MLOC_56414 MLOC_10999 MLOC_65949 MLOC_14208 MLOC_81649 MLOC_61453 MLOC_60207 MLOC_18877 MLOC_13125 MLOC_13034 MLOC_39121 MLOC_44566 MLOC_49205 MLOC_16473 MLOC_76989 MLOC_64209 MLOC_56805 MLOC_56030 MLOC_67236 MLOC_11370 MLOC_62280 MLOC_10497 MLOC_16046
MLOC_68973 MLOC_8174 MLOC_48019 MLOC_71845 MLOC_13440 MLOC_58544 MLOC_4093 MLOC_54900 MLOC_61145 MLOC_39998 MLOC_58258 MLOC_17556 MLOC_81102 MLOC_69871 MLOC_10984 MLOC_10922 MLOC_6177 MLOC_17789 MLOC_63964 MLOC_3594 MLOC_64326 MLOC_64339 MLOC_68317 MLOC_54103 MLOC_51613
MLOC_81659 MLOC_60452 MLOC_59653 MLOC_2682 MLOC_54902 MLOC_71051 MLOC_68247 MLOC_50641
